Vesicle trafficking > Golgi-ER retrograde trafficking > protein cargo receptor activities > cargo receptor (PDI-C)
Acer truncatum, MapMan bin assignment (PLAZA 5.0)

Identifier: 22.2.2.3
Parent bin: Vesicle trafficking > Golgi-ER retrograde trafficking > protein cargo receptor activities

Genes assigned to this bin (1):
- Atru.chr2.3237
